Ubiquinone and other terpenoid-quinone biosynthesis in unclassified Clostridiales 1 (metagenomic species pangenome msp_1228)
Subsystem of Gut microbiome atlas model msp_1228, a genome-scale metabolic model of unclassified Clostridiales 1 (metagenomic species pangenome msp_1228). It holds 5 reactions.
The model file names no subsystems; reactions are grouped by the subsystem or pathway that their identifiers have in BiGG, VMH, KEGG or MetaCyc, so a group may be only a fragment of its pathway.

1. L-Tyrosine:2-oxoglutarate aminotransferase, EC 2.6.1.1, 2.6.1.1, 2.6.1.9, 2.6.1.5, 2.6.1.57, 2.6.1.9
   2-Oxoglutarate + L-Tyrosine <=> L-Glutamate + p-hydroxyphenylpyruvate  (cytosol)

2. 4-Hydroxyphenylpyruvate:oxygen oxidoreductase, EC 1.13.11.27
   O2 + p-hydroxyphenylpyruvate => CO2 + Homogentisate  (cytosol)

3. O-Succinylbenzoate:CoA ligase (AMP-forming), EC 6.2.1.26
   ATP + CoA + H+ + Succinylbenzoate => PPi + AMP + Succinylbenzoyl-CoA  (cytosol)

4. 2-succinyl-5-enolpyruvyl-6-hydroxy-3-cyclohexene-1-carboxylate, EC 2.2.1.9
   2-Oxoglutarate + H+ + Isochorismate => CO2 + 2-Succinyl-5-enolpyruvyl-6-hydroxy-3-cyclohexene-1-carboxylate  (cytosol)

5. 2-succinyl-6-hydroxy-2,4-cyclohexadiene-1-carboxylate synthase, EC 4.2.99.20
   2-Succinyl-5-enolpyruvyl-6-hydroxy-3-cyclohexene-1-carboxylate => Pyruvate + SHCHC  (cytosol)